A KEGG organism pathway
Organism: Verrucomicrobia bacterium S94 (Prokaryotes > Bacteria > Verrucomicrobiota > unclassified Verrucomicrobia)
Genes are placed on KEGG's reference pathway by orthology. The organism may not use every step.

## Reactions
- L-Alanine <=> D-Alanine (R00401, EC 5.1.1.1). Catalysed by alanine racemase: alr (EGM51_04240).
- D-Alanine => D-Alanyl-D-alanine. ATP + 2 D-Alanine <=> ADP + Orthophosphate + D-Alanyl-D-alanine (R01150, EC 6.3.2.4). Catalysed by D-alanine-D-alanine ligase: EGM51_01835.
- L-Aspartate <=> D-Aspartate (R00491, EC 5.1.1.13). Catalysed by aspartate racemase: EGM51_12700.
- D-Glutamine => D-Glutamate. D-Glutamine + H2O <=> D-Glutamate + Ammonia (R01579, EC 3.5.1.2). Catalysed by glutaminase: EGM51_00795; phosphoribosylformylglycinamidine synthase subunit PurQ / glutaminase: EGM51_05710.
- D-Glutamate => UDP-N-acetylmuramoyl-L-alanyl-D-glutamate. ATP + UDP-N-acetylmuramoyl-L-alanine + D-Glutamate <=> ADP + Orthophosphate + UDP-N-acetylmuramoyl-L-alanyl-D-glutamate (R02783, EC 6.3.2.9). Catalysed by UDP-N-acetylmuramoylalanine--D-glutamate ligase: murD (EGM51_02120).
- LL-2,6-Diaminoheptanedioate <=> meso-2,6-Diaminoheptanedioate (R02735, EC 5.1.1.7). Catalysed by diaminopimelate epimerase: EGM51_02340.
- meso-2,6-Diaminoheptanedioate => L-Lysine. meso-2,6-Diaminoheptanedioate <=> L-Lysine + CO2 (R00451, EC 4.1.1.20). Catalysed by diaminopimelate decarboxylase: EGM51_11370.

Name of this pathway: D-Amino acid metabolism - Verrucomicrobia bacterium S94
KEGG pathway vbs00470
Class: Metabolism > Metabolism of other amino acids
